Leucine biosynthesis

Organism: Cannabis sativa
Source: Plant Reactome R-CSC-1119540; GO: L-leucine biosynthetic process (GO:0009098)

Inferred computationally, by protein orthology, from the curated rice pathway; names of forms and residue numbers follow that pathway's proteins.

Parent pathway: Amino acid biosynthesis

Steps, following the curated links (steps without a link are placed after those that make their inputs):

Step 1. 2-isopropylmalate synthase
Inputs: KIV + Ac-CoA + H2O
Outputs: 2-isopropylmalate + CoA-SH
Location: cytosol
Catalyst: LOC115722271, 2-isopropylmalate synthase activity (EC 2.3.3.13)
Where:
  KIV = 3-methyl-2-oxobutanoate
  Ac-CoA = acetyl-CoA(4-)
  2-isopropylmalate = (2S)-2-isopropylmalate(2-)
  CoA-SH = coenzyme A(4-)
Follows, from another pathway: dihydroxy-acid dehydratase (in Valine biosynthesis)
Followed by: step 2

Step 2. 3-isopropylmalate dehydratase
Inputs: 2-isopropylmalate
Outputs: 3-isopropylmalate
Location: cytosol
Catalyst: 3-isopropylmalate dehydratase, 3-isopropylmalate dehydratase activity (EC 4.2.1.33)
Where:
  3-isopropylmalate = (2R,3S)-3-isopropylmalate(2-)
  3-isopropylmalate dehydratase = any of LOC115712750, evm.TU.07.243, LOC115716722
Followed by: step 3

Step 3. 3-isopropylmalate dehydrogenase
Inputs: 3-isopropylmalate + NAD+
Outputs: 2-isopropyl-3-oxosuccinate + NADH + H+
Location: cytosol
Catalyst: 3-isopropylmalate dehydrogenase [mitochondrial matrix], 3-isopropylmalate dehydrogenase activity (EC 1.1.1.85)
Where:
  2-isopropyl-3-oxosuccinate = (2S)-2-isopropyl-3-oxosuccinate(2-)
  3-isopropylmalate dehydrogenase = any of LOC115702598, Homologues of IDH (NAD) c (LOC_OS01G16900.1)
  Homologues of IDH (NAD) c (LOC_OS01G16900.1) = any of LOC115709312, evm.TU.07.565, LOC115709779

Step 4. Branched-chain amino acid aminotransferase
Inputs: KIC + L-Glu
Outputs: L-Leu + 2OG
Location: cytosol
Catalyst: evm.TU.04.1576, branched-chain-amino-acid:2-oxoglutarate transaminase activity (EC 2.6.1.42)
Where:
  KIC = 4-methyl-2-oxopentanoate
  L-Glu = L-glutamate(1-)
  L-Leu = L-leucine zwitterion
  2OG = 2-oxoglutarate(2-)

Participating genes (9): LOC115702598, LOC115709312, LOC115709779, LOC115712750, LOC115716722, LOC115722271, evm.TU.04.1576, evm.TU.07.243, evm.TU.07.565